# Glycerolipid metabolism - Providencia hangzhouensis
KEGG pathway phag00561
Organism: Providencia hangzhouensis (Prokaryotes > Bacteria > Enterobacteria > Providencia)
Genes are placed on KEGG's reference pathway by orthology. The organism may not use every step.
Class: Metabolism > Lipid metabolism

Reactions
* sn-Glycerol 3-phosphate => 1-Acyl-sn-glycerol 3-phosphate. sn-Glycerol 3-phosphate + Acyl-CoA <=> 1-Acyl-sn-glycerol 3-phosphate + CoA (R00851, EC 2.3.1.15). Catalysed by glycerol-3-phosphate O-acyltransferase: plsB (PZ638_01995).
* 1-Acyl-sn-glycerol 3-phosphate => Phosphatidate. Phosphatidate + CoA <=> 1-Acyl-sn-glycerol 3-phosphate + Acyl-CoA (R02241, EC 2.3.1.51). Catalysed by 1-acyl-sn-glycerol-3-phosphate acyltransferase: PZ638_16195.
* Glycerol => sn-Glycerol 3-phosphate. ATP + Glycerol <=> ADP + sn-Glycerol 3-phosphate (R00847, EC 2.7.1.30). Catalysed by glycerol kinase: PZ638_05245, glpK (PZ638_20170).
* Acyl phosphate + sn-Glycerol 3-phosphate => 1-Acyl-sn-glycerol 3-phosphate. Acyl phosphate + sn-Glycerol 3-phosphate <=> 1-Acyl-sn-glycerol 3-phosphate + Orthophosphate (R12241, EC 2.3.1.275). Catalysed by acyl phosphate:glycerol-3-phosphate acyltransferase: plsY (PZ638_16290).
* 1,2-Diacyl-sn-glycerol => Phosphatidate. ATP + 1,2-Diacyl-sn-glycerol <=> ADP + Phosphatidate (R02240, EC 2.7.1.107). Catalysed by diacylglycerol kinase (ATP): PZ638_02000.
* Glycerone => Glycerone phosphate. Phosphoenolpyruvate + Glycerone <=> Pyruvate + Glycerone phosphate (R01012, EC 2.7.1.121). Catalysed by phosphoenolpyruvate---glycerone phosphotransferase subunit DhaK: PZ638_12700; phosphoenolpyruvate---glycerone phosphotransferase subunit DhaL: dhaL (PZ638_12695).
* D-Glycerate => 2-Phospho-D-glycerate. D-Glycerate + ATP <=> 2-Phospho-D-glycerate + ADP (R08572, EC 2.7.1.165). Catalysed by glycerate 2-kinase: PZ638_18115, PZ638_18185.
* Acyl-[acyl-carrier protein] => Acyl phosphate. Acyl-[acyl-carrier protein] + Orthophosphate <=> Acyl phosphate + Acyl-carrier protein (R12240, EC 2.3.1.274). Catalysed by phosphate acyltransferase: plsX (PZ638_08975).
